# Phytohormone action > brassinosteroid > biosynthesis

Organism: Oryza alta
Source: MapMan bin assignment (PLAZA 5.0)

Phytohormone action > brassinosteroid > biosynthesis > steroid 22-alpha-hydroxylase (DWF4) (2):
GWHGAZTO022901, GWHGAZTO001304

Phytohormone action > brassinosteroid > biosynthesis > steroid 3-dehydrogenase (CPD) (3):
- GWHGAZTO062602
- GWHGAZTO065571
- GWHGAZTO010401

Phytohormone action > brassinosteroid > biosynthesis > steroid 5-alpha-reductase (DET2) (3):
- GWHGAZTO005999
- GWHGAZTO058306
- GWHGAZTO010762

Phytohormone action > brassinosteroid > biosynthesis > 3-epi-6-deoxocathasterone 23-monooxygenase (4):
GWHGAZTO033188, GWHGAZTO040782, GWHGAZTO053682, GWHGAZTO082231

Phytohormone action > brassinosteroid > biosynthesis > 6-deoxocastasterone 6-oxidase (BR6OX) (1):
GWHGAZTO025367

Identifier: 11.3.1
Parent bin: Phytohormone action > brassinosteroid
Child terms with annotated genes: Phytohormone action > brassinosteroid > biosynthesis > steroid 22-alpha-hydroxylase (DWF4) (2); Phytohormone action > brassinosteroid > biosynthesis > steroid 3-dehydrogenase (CPD) (3); Phytohormone action > brassinosteroid > biosynthesis > steroid 5-alpha-reductase (DET2) (3); Phytohormone action > brassinosteroid > biosynthesis > 3-epi-6-deoxocathasterone 23-monooxygenase (4); Phytohormone action > brassinosteroid > biosynthesis > 6-deoxocastasterone 6-oxidase (BR6OX) (1)
